Lysine biosynthesis in Roseivirga echinicomitans KMM 6058
Subsystem of EMBL GEMs Roseivirga echinicomitans KMM 6058, a genome-scale metabolic model of Roseivirga echinicomitans KMM 6058. It holds 3 reactions and 2 genes.
The model file names no subsystems; reactions are grouped by the subsystem or pathway that their identifiers have in BiGG, VMH, KEGG or MetaCyc, so a group may be only a fragment of its pathway.

1. L-2,3,4,5-tetrahydrodipicolinate N2-acetyltransferase, EC 2.3.1.89
   Acetyl-CoA + H2O + 2,3,4,5-Tetrahydrodipicolinate → CoA + N-Acetyl-L-2-amino-6-oxopimelate  (cytosol)
   Genes: WP_068412161.1

2. E N-acetyl-L,L-diaminopimelate aminotransferase, EC 2.6.1.-
   L-Glutamate + N-Acetyl-L-2-amino-6-oxopimelate ⇌ 2-Oxoglutarate + N6-Acetyl-LL-2,6-diaminoheptanedioate  (cytosol)
   Genes: WP_068418717.1

3. N-acetyl-L,L-diaminopimelate deacetylase, EC 3.5.1.47
   H2O + N6-Acetyl-LL-2,6-diaminoheptanedioate ⇌ LL-2,6-Diaminoheptanedioate + Acetate  (cytosol)

Genes: WP_068418717.1, WP_068412161.1